Coenzyme A biosynthesis in Theobroma umbraticum

Class: Cofactor biosynthesis. Proteins placed by automatic annotation (unreviewed entries).

Sub-pathway: CoA from (R)-pantothenate
Step 1 of 5: pantothenate kinase (EC 2.7.1.33). Genes: LOC110422426 (A0A6J1AXV2)
  (R)-pantothenate + ATP = (R)-4'-phosphopantothenate + ADP + H(+) [RHEA:16373]
  (R)-4'-phosphopantothenate + H2O = (R)-pantothenate + phosphate [RHEA:68332]
  (R)-4'-phosphopantetheine + H2O = (R)-pantetheine + phosphate [RHEA:68328]
  (R)-4'-phosphopantetheine sulfonate + H2O = (R)-pantetheine sulfonate + phosphate [RHEA:68336]
